# Ribosome - Serratia inhibens
KEGG pathway sply03010
Organism: Serratia inhibens (Prokaryotes > Bacteria > Enterobacteria > Serratia)
Genes are placed on KEGG's reference pathway by orthology. The organism may not use every step.
Class: Genetic Information Processing > Translation

Genes
  rplA (Q5A_001300): large subunit ribosomal protein L1 [K02863]
  rplJ (Q5A_001305): large subunit ribosomal protein L10 [K02864]
  rplK (Q5A_001295): large subunit ribosomal protein L11 [K02867]
  rplM (Q5A_022665): large subunit ribosomal protein L13 [K02871]
  rplN (Q5A_023615): large subunit ribosomal protein L14 [K02874]
  rplO (Q5A_023575): large subunit ribosomal protein L15 [K02876]
  rplP (Q5A_023630): large subunit ribosomal protein L16 [K02878]
  rplQ (Q5A_023545): large subunit ribosomal protein L17 [K02879]
  rplR (Q5A_023585): large subunit ribosomal protein L18 [K02881]
  rplS (Q5A_003780): large subunit ribosomal protein L19 [K02884]
  rplB (Q5A_023650): large subunit ribosomal protein L2 [K02886]
  rplT (Q5A_010845): large subunit ribosomal protein L20 [K02887]
  rplU (Q5A_001920): large subunit ribosomal protein L21 [K02888]
  rplV (Q5A_023640): large subunit ribosomal protein L22 [K02890]
  rplW (Q5A_023655): large subunit ribosomal protein L23 [K02892]
  rplX (Q5A_023610): large subunit ribosomal protein L24 [K02895]
  rplY (Q5A_017190): large subunit ribosomal protein L25 [K02897]
  rpmA (Q5A_001925): large subunit ribosomal protein L27 [K02899]
  rpmB (Q5A_025150): large subunit ribosomal protein L28 [K02902]
  rpmC (Q5A_023625): large subunit ribosomal protein L29 [K02904]
  rplC (Q5A_023665): large subunit ribosomal protein L3 [K02906]
  rpmE2 (Q5A_005225): large subunit ribosomal protein L31 [K02909]
  rpmE (Q5A_024870): large subunit ribosomal protein L31 [K02909]
  rpmF (Q5A_009425): large subunit ribosomal protein L32 [K02911]
  rpmG (Q5A_025145): large subunit ribosomal protein L33 [K02913]
  rpmH (Q5A_025595): large subunit ribosomal protein L34 [K02914]
  rpmI (Q5A_010840): large subunit ribosomal protein L35 [K02916]
  ykgO (Q5A_005220): large subunit ribosomal protein L36 [K02919]
  rpmJ (Q5A_023565): large subunit ribosomal protein L36 [K02919]
  rplD (Q5A_023660): large subunit ribosomal protein L4 [K02926]
  rplE (Q5A_023605): large subunit ribosomal protein L5 [K02931]
  rplF (Q5A_023590): large subunit ribosomal protein L6 [K02933]
  rplL (Q5A_001310): large subunit ribosomal protein L7/L12 [K02935]
  rplI (Q5A_001795): large subunit ribosomal protein L9 [K02939]
  rpsA (Q5A_008490): small subunit ribosomal protein S1 [K02945]
  rpsJ (Q5A_023670): small subunit ribosomal protein S10 [K02946]
  rpsL (Q5A_023700): small subunit ribosomal protein S12 [K02950]
  rpsM (Q5A_023560): small subunit ribosomal protein S13 [K02952]
  rpsN (Q5A_023600): small subunit ribosomal protein S14 [K02954]
  rpsO (Q5A_002025): small subunit ribosomal protein S15 [K02956]
  rpsP (Q5A_003765): small subunit ribosomal protein S16 [K02959]
  rpsQ (Q5A_023620): small subunit ribosomal protein S17 [K02961]
  rpsR (Q5A_001790): small subunit ribosomal protein S18 [K02963]
  rpsS (Q5A_023645): small subunit ribosomal protein S19 [K02965]
  rpsB (Q5A_020000): small subunit ribosomal protein S2 [K02967]
  rpsT (Q5A_002995): small subunit ribosomal protein S20 [K02968]
  rpsU (Q5A_022405): small subunit ribosomal protein S21 [K02970]
  rpsC (Q5A_023635): small subunit ribosomal protein S3 [K02982]
  rpsD (Q5A_023555): small subunit ribosomal protein S4 [K02986]
  rpsE (Q5A_023580): small subunit ribosomal protein S5 [K02988]
  rpsF (Q5A_001785): small subunit ribosomal protein S6 [K02990]
  rpsG (Q5A_023695): small subunit ribosomal protein S7 [K02992]
  rpsH (Q5A_023595): small subunit ribosomal protein S8 [K02994]
  rpsI (Q5A_022660): small subunit ribosomal protein S9 [K02996]
